One subsystem of 699240.12 (emmamglass/PATHGENN), a genome-scale metabolic model of Candidatus Lachnocurva vaginae: 54 reactions and 54 genes.
The model file names no subsystems; reactions are grouped by the subsystem or pathway that their identifiers have in BiGG, VMH, KEGG or MetaCyc, so a group may be only a fragment of its pathway.
Gene identifiers with a prefix, such as bpb:bpr_I2014, appear to be sequence matches in KEGG and can belong to other species.

1. 2'-Deoxyadenosine 5'-monophosphate phosphohydrolase, EC 3.1.3.5
   dAMP + H2O → Deoxyadenosine + Phosphate  (cytosol)
   Genes: bpb:bpr_I2014 or gpa:GPA_27650

2. Gtp Diphosphokinase, EC 2.7.6.5
   GTP + ATP ⇌ Guanosine 5'-triphosphate,3'-diphosphate + AMP + 2 H+  (cytosol)
   Genes: rix:RO1_25900 or csh:Closa_3848 or rix:RO1_21850

3. Guanosine-5'-Triphosphate,3'-Diphosphate Pyrophosphatase, EC 3.6.1.11, 3.6.1.40
   H2O + Guanosine 5'-triphosphate,3'-diphosphate → Phosphate + H+ + Guanosine 3',5'-bis(diphosphate)  (cytosol)
   Genes: tav:G4V39_10830

4. Guanosine-3',5'-bis(diphosphate) 3'-pyrophosphohydrolase, EC 3.1.7.2
   Guanosine 3',5'-bis(diphosphate) + H2O → PPi + GDP  (cytosol)
   Genes: csh:Closa_3848 or rix:RO1_21850

5. Adenylate Cyclase, Nucleus, EC 4.6.1.1
   ATP → cAMP + PPi + H+  (cytosol)
   Genes: aba:Acid345_2395 or rto:RTO_25650 or dar:Daro_1897 or lfs:HFV01_24045 or sat:SYN_01428 or cap:CLDAP_05270 or ter:Tery_3412 or len:LEP3755_10520 or star:G3545_23690 or bof:FQV39_14950 or arp:NIES39_E02730

6. Adenosine 3',5'-Phosphate 5'-Nucleotidohydrolase, Nucleus, EC 3.1.4.17, 3.1.4.53
   H2O + cAMP → AMP + H+  (cytosol)
   Genes: cpra:CPter91_4614

7. Guanylate Cyclase, Nucleus, EC 4.6.1.1, 4.6.1.2
   GTP → cGMP + PPi + H+  (cytosol)
   Genes: aba:Acid345_2395 or rto:RTO_25650 or dar:Daro_1897 or lfs:HFV01_24045 or sat:SYN_01428 or cap:CLDAP_05270 or ter:Tery_3412 or len:LEP3755_10520 or star:G3545_23690 or bof:FQV39_14950 or arp:NIES39_E02730

8. Sulfate Adenylyltransferase, EC 2.7.7.4
   APS + PPi → Sulfate + ATP  (cytosol)
   Genes: asz:ASN_3690 or star:G3545_22785 or brk:CWS35_01960 or nio:NITINOP_1277 or ctyk:CTK_C12920 or cad:Curi_c25190 or euz:DVS28_a3525

9. Adenylylsulfate Kinase, EC 2.7.1.25
   ATP + APS ⇌ 3-phosphoadenylylsulfate + ADP + H+  (cytosol)
   Genes: asz:ASN_3690 or star:G3545_22785 or brk:CWS35_01960 or nio:NITINOP_1277 or ctyk:CTK_C12920 or cad:Curi_c25190 or euz:DVS28_a3525

10. 2'-Deoxyguanosine 5'-diphosphate:oxidized-thioredoxin, EC 1.17.4.1
   GDP + trdrd ⇌ dGDP + H2O + trdox  (cytosol)
   Genes: acg:AWM71_02290 or amt:Amet_4520 or acg:AWM71_02300 or jpo:G7058_09485

11. Dgmp Phosphotransferase, EC 2.7.4.12, 2.7.4.8
   ATP + H+ + dGMP ⇌ ADP + dGDP  (cytosol)
   Genes: btg:BTB_502p06140 or rho:RHOM_16715 or pxv:FXF36_12545

12. dATP:pyruvate O2-phosphotransferase, EC 2.7.1.40
   Phosphoenolpyruvate + H+ + dGDP ⇌ Pyruvate + dGTP  (cytosol)
   Genes: rix:RO1_02930

13. GTP:pyruvate 2-O-phosphotransferase, EC 2.7.1.40
   GDP + Phosphoenolpyruvate + H+ ⇌ Pyruvate + GTP  (cytosol)
   Genes: rix:RO1_02930

14. dATP:pyruvate 2-O-phosphotransferase, EC 2.7.1.40
   Phosphoenolpyruvate + H+ + dADP ⇌ Pyruvate + dATP  (cytosol)
   Genes: rix:RO1_02930

15. dGTP triphosphohydrolase, EC 3.1.5.1
   H2O + dGTP ⇌ Deoxyguanosine + H+ + Triphosphate  (cytosol)
   Genes: rho:RHOM_04925

16. 2'-Deoxyguanosine 5'-triphosphate diphosphohydrolase, EC 3.6.1.-, 3.6.1.19
   H2O + dGTP → PPi + 2 H+ + dGMP  (cytosol)
   Genes: ntr:B0W44_04475 or lua:D4A81_12710

17. 2'-Deoxyguanosine 5'-monophosphate phosphohydrolase, EC 3.1.3.5
   dGMP + H2O → Deoxyguanosine + Phosphate  (cytosol)
   Genes: bpb:bpr_I2014 or gpa:GPA_27650

18. 2'-Deoxyadenosine 5'-diphosphate:oxidized-thioredoxin, EC 1.17.4.1
   ADP + trdrd ⇌ dADP + H2O + trdox  (cytosol)
   Genes: acg:AWM71_02290 or amt:Amet_4520 or acg:AWM71_02300 or jpo:G7058_09485

19. Atp:Damp Phosphotransferase, EC 2.7.4.11, 2.7.4.3
   ATP + H+ + dAMP ⇌ ADP + dADP  (cytosol)
   Genes: rob:CK5_20790

20. APS:ATP adenylyltransferase, EC 2.7.7.53
   ATP + APS → AppppA + Sulfate + H+  (cytosol)
   Genes: tlt:OCC_09334

21. ADP:ATP adenylyltransferase, EC 2.7.7.53
   ATP + ADP → Phosphate + H+ + AppppA  (cytosol)
   Genes: tlt:OCC_09334

22. Adenylokinase, EC 2.7.4.3
   ATP + AMP + H+ ⇌ 2 ADP  (cytosol)
   Genes: rob:CK5_20790

23. Diphosphate 5-Phospho-Alpha-D-Ribosyltransferase, EC 2.4.2.22, 2.4.2.7, 2.4.2.8
   PRPP + Guanine → PPi + H+ + GMP  (cytosol)
   Genes: bfi:CIY_10460 or syf:Synpcc7942_2454 or bfi:CIY_05490

24. Guanylate Kinase, EC 2.7.4.8
   ATP + H+ + GMP ⇌ ADP + GDP  (cytosol)
   Genes: btg:BTB_502p06140 or rho:RHOM_16715 or pxv:FXF36_12545

25. 5'-AMP nucleotidase, EC 3.1.3.5
   H2O + GMP ⇌ Guanosine + Phosphate  (cytosol)
   Genes: gpa:GPA_27650

26. 1-(5'-Phosphoribosyl)-5-Amino-4-Imidazolecarboxamide:Pyrophosphate Phosphoribosyltransferase, EC 2.4.2.7
   5-Amino-4-imidazolecarboxyamide + PRPP → AICAR + PPi + H+  (cytosol)
   Genes: bfi:CIY_10460 or syf:Synpcc7942_2454

27. 6-N-(1,2-Dicarboxyethyl)Amp Amp-Lyase, EC 4.3.2.2
   SAICAR ⇌ Fumarate + AICAR  (cytosol)
   Genes: rho:RHOM_05205

28. 6-N-(1,2-dicarboxyethyl)AMP AMP-lyase, EC 4.3.2.2
   Adenylosuccinate ⇌ AMP + Fumarate  (cytosol)
   Genes: rho:RHOM_05205

29. 3.6.4.9-RXN, EC 3.6.1.15, 3.6.1.3, 3.6.1.5
   H2O + ATP → ADP + Phosphate + H+  (cytosol)
   Genes: bfx:BC359_08535 or ruj:E5Z56_01505

30. Hypoxanthine Phosphoribosyltransferase, EC 2.4.2.8
   HYXN + PRPP → IMP + PPi + H+  (cytosol)
   Genes: bfi:CIY_05490

31. IMP dehydrogenase, EC 1.1.1.205
   H2O + NAD + IMP ⇌ NADH + H+ + XMP  (cytosol)
   Genes: bfi:CIY_10250 or nia:A8C56_17420

32. Gmp Synthetase, EC 6.3.4.1, 6.3.5.2
   XMP + ATP + NH3 → GMP + PPi + AMP + 3 H+  (cytosol)
   Genes: eel:EUBELI_01806

33. GMP synthase, EC 6.3.5.2
   H2O + ATP + L-Glutamine + XMP → PPi + AMP + L-Glutamate + 3 H+ + GMP  (cytosol)
   Genes: eel:EUBELI_01806

34. Xanthosine 5'-Phosphate Phosphohydrolase, EC 3.1.3.5
   H2O + XMP → Xanthosine + Phosphate  (cytosol)
   Genes: gpa:GPA_27650

35. 5'-AMP nucleotidase, EC 3.1.3.5, 3.1.3.99
   H2O + IMP ⇌ Inosine + Phosphate  (cytosol)
   Genes: gpa:GPA_27650

36. ADENYLOSUCCINATE-SYNTHASE-RXN, EC 6.3.4.4
   GTP + L-Aspartate + IMP → Adenylosuccinate + Phosphate + GDP + 2 H+  (cytosol)
   Genes: rho:RHOM_09290

37. Xmp:Pyrophosphate Phosphoribosyltransferase, EC 2.4.2.22, 2.4.2.8
   XAN + PRPP → PPi + H+ + XMP  (cytosol)
   Genes: bfi:CIY_05490

38. 5'-Nucleotidase, EC 3.1.3.5
   H2O + AMP → Adenosine + Phosphate  (cytosol)
   Genes: gpa:GPA_27650

39. Purine Nucleoside Phosphorylase, EC 2.4.2.1
   Phosphate + Adenosine ⇌ Adenine + Ribose 1-phosphate  (cytosol)
   Genes: euu:ADJ67_02870

40. ADENPRIBOSYLTRAN-RXN, EC 2.4.2.7, 2.4.2.8
   Adenine + PRPP → PPi + AMP + H+  (cytosol)
   Genes: bfi:CIY_10460 or syf:Synpcc7942_2454 or bfi:CIY_05490

41. Deoxyadenosine:orthophosphate ribosyltransferase, EC 2.4.2.1
   Adenine + deoxyribose-1-phosphate → Phosphate + Deoxyadenosine  (cytosol)
   Genes: euu:ADJ67_02870

42. Inosine:Phosphate Alpha-D-Ribosyltransferase, EC 2.4.2.1, 2.4.2.15
   HYXN + Ribose 1-phosphate → Phosphate + Inosine  (cytosol)
   Genes: euu:ADJ67_02870

43. Xanthosine:Orthophosphate Ribosyltransferase, EC 2.4.2.-, 2.4.2.1
   XAN + Ribose 1-phosphate → Phosphate + Xanthosine  (cytosol)
   Genes: euu:ADJ67_02870

44. Purine Nucleoside Phosphorylase, EC 2.4.2.1, 2.4.2.15
   Guanine + Ribose 1-phosphate → Phosphate + Guanosine  (cytosol)
   Genes: euu:ADJ67_02870

45. ATP:carbamate phosphotransferase, EC 2.7.2.2
   ADP + 2 H+ + Carbamoylphosphate → ATP + CO2 + NH3  (cytosol)
   Genes: ped:ING2D1G_0945

46. 2'-Deoxyinosine-5'-triphosphate pyrophosphohydrolase, EC 3.6.1.-, 3.6.1.19
   dITP + H2O → dIMP + PPi + 2 H+  (cytosol)
   Genes: ntr:B0W44_04475 or lua:D4A81_12710

47. XTP pyrophosphohydrolase, EC 3.6.1.-, 3.6.1.19, 3.6.1.66
   XTP + H2O → PPi + 2 H+ + XMP  (cytosol)
   Genes: ntr:B0W44_04475 or lua:D4A81_12710

48. GTP diphosphohydrolase (diphosphate-forming), EC 3.6.1.19, 3.6.1.8
   H2O + GTP → PPi + 2 H+ + GMP  (cytosol)
   Genes: ntr:B0W44_04475 or lua:D4A81_12710

49. Inosine 5'-triphosphate pyrophosphohydrolase, EC 3.6.1.-, 3.6.1.19, 3.6.1.8
   H2O + ITP → PPi + 2 H+ + IMP  (cytosol)
   Genes: ntr:B0W44_04475 or lua:D4A81_12710

50. Glutamine Ribosylpyrophosphate 5-Phosphate Amidotransferase, EC 2.4.2.14
   H2O + L-Glutamine + PRPP → 5-Phosphoribosylamine + PPi + L-Glutamate + H+  (cytosol)
   Genes: clq:UPTC4110_0309

51. Deoxyguanosine:orthophosphate ribosyltransferase, EC 2.4.2.1, 2.4.2.4
   Guanine + deoxyribose-1-phosphate → Phosphate + Deoxyguanosine  (cytosol)
   Genes: euu:ADJ67_02870

52. Deoxyinosine:orthophosphate ribosyltransferase, EC 2.4.2.1, 2.4.2.4
   HYXN + deoxyribose-1-phosphate → Deoxyinosine + Phosphate  (cytosol)
   Genes: euu:ADJ67_02870

53. Phosphoribosylformylglycinamidine Synthase, EC 6.3.5.3
   N-Formyl-GAR + H2O + ATP + L-Glutamine → ADP + Phosphate + L-Glutamate + H+ + 5'-Phosphoribosylformylglycinamidine  (cytosol)
   Genes: hco:LOKO_01542

54. Phosphoribosylformylglycinamidine Cyclo-Ligase, EC 6.3.3.1
   5'-Phosphoribosylformylglycinamidine + ATP ⇌ AIR + ADP + Phosphate + H+  (cytosol)
   Genes: erm:EYR00_11420 or bpro:PMF13cell1_05378

Subsystem: Purine metabolism